Removal of superoxide radicals

Organism: Cucumis sativus
Source: Plant Reactome R-CSA-1119403

Inferred computationally, by protein orthology, from the curated rice pathway; names of forms and residue numbers follow that pathway's proteins.

Parent pathway: Reactive oxygen species (ROS) homeostasis

Steps, following the curated links (steps without a link are placed after those that make their inputs):

1. Superoxide dismutase cytosol
Inputs: H+ + O2.-
Outputs: O2 + H2O2
Compartment: cytosol
Catalyst: Homologues of copper/zinc superoxide dismutase, superoxide dismutase copper chaperone activity
Where:
  O2.- = superoxide
  Homologues of copper/zinc superoxide dismutase = any of LOC101216556, SOD
Follows, from another pathway: RBOHs generate superoxide from oxygen in plasma membrane (in Generation of superoxide radicals)
Leads to: step 2

2. Catalase cytosol
Inputs: 2 H2O2
Outputs: H2O + O2
Compartment: cytosol
Catalyst: LOC101203032

3. Superoxide dismutase mt
Inputs: H+ + O2.-
Outputs: O2 + H2O2
Compartment: mitochondrial matrix
Catalyst: LOC101207896 [mitochondrion]
Follows, from another pathway: RBOHs generate superoxide from oxygen during respiration in the mitochondria (in Generation of superoxide radicals)

4. Superoxide dismutase plastid
Inputs: 2 H+ [plastid stroma] + O2.- [plastid stroma]
Outputs: H2O2 [plastid stroma] + O2 [plastid]
Catalyst: SOD/SODCC [plastid], superoxide dismutase activity (EC 1.15.1.1)
Where:
  SOD/SODCC = any of LOC101211319, LOC101221780, LOC101222338
Follows, from another pathway: RBOH generate superoxide from oxygen in plastid (in Generation of superoxide radicals)
Leads on, in another pathway, to: Removal of superoxide radicals

Genes (7): LOC101203032, LOC101207896, LOC101211319, LOC101216556, LOC101221780, LOC101222338, SOD